# RNA biosynthesis > transcriptional regulation > transcriptional repression > transcriptional repressor (TIE/SPL)

Organism: Medicago truncatula
Source: MapMan bin assignment (PLAZA 5.0)

Genes assigned to this bin (5):
- Medtr6g088280
- Medtr8g102890
- Medtr2g078220
- Medtr4g048110
- Medtr2g015330

Identifier: 15.5.51.4
Parent bin: RNA biosynthesis > transcriptional regulation > transcriptional repression
